Organism: Triticum aestivum
Source: MapMan bin assignment (PLAZA 5.0)

Genes assigned to this bin (3):
- LOC123086651 (lipase-like PAD4)
- LOC123091320 (lipase-like PAD4)
- LOC123096295 (lipase-like PAD4)

MapMan bin: External stimuli response > pathogen > effector-triggered immunity (ETI) network > EDS1-PAD4/SAG101 signalling heterodimers > component PAD4
Identifier: 26.9.2.4.2
Parent bin: External stimuli response > pathogen > effector-triggered immunity (ETI) network > EDS1-PAD4/SAG101 signalling heterodimers
